D-tagatose 6-phosphate degradation in Enterococcus devriesei

Class: Carbohydrate metabolism. Proteins placed by automatic annotation (unreviewed entries).

Sub-pathway: D-glyceraldehyde 3-phosphate and glycerone phosphate from D-tagatose 6-phosphate
Step 1 of 2: tagatose-6-phosphate kinase (EC 2.7.1.144). Genes: lacC (RV00_GL000523, A0A1L8SSR6), RV00_GL003016 (A0A1L8ST65), RV00_GL002683 (A0A1L8SU51), RV00_GL002669 (A0A1L8SUH5), RV00_GL002569 (A0A1L8SUY4)
  D-tagatofuranose 6-phosphate + ATP = D-tagatofuranose 1,6-bisphosphate + ADP + H(+) [RHEA:12420]
Step 2 of 2: tagatose-bisphosphate aldolase (EC 4.1.2.40). Genes: lacD (RV00_GL003078, A0A1L8SSG2), lacD (RV00_GL000524, A0A1L8ST13), lacD (RV00_GL002684, A0A1L8STS1), lacD (RV00_GL002570, A0A1L8SV09)
  D-tagatofuranose 1,6-bisphosphate = D-glyceraldehyde 3-phosphate + dihydroxyacetone phosphate [RHEA:22948]
